Tricarboxylic acid cycle in Methanoculleus marisnigri JR1

Class: Carbohydrate metabolism. Proteins placed by automatic annotation (unreviewed entries).

Sub-pathway: succinate from succinyl-CoA (ligase route)
Step 1 of 1: succinate--CoA ligase (ADP-forming) (EC 6.2.1.5); succinate--CoA ligase (GDP-forming) (EC 6.2.1.4). Genes: sucD (Memar_0840, A3CTS3)
  succinate + ATP + CoA = succinyl-CoA + ADP + phosphate [RHEA:17661]
  GTP + succinate + CoA = succinyl-CoA + GDP + phosphate [RHEA:22120]
